Organism: Homo sapiens

Components:
- GPD1 (Glycerol-3-phosphate dehydrogenase [NAD(+)], cytoplasmic, UniProt P21695)
- GPD1L (Glycerol-3-phosphate dehydrogenase 1-like protein, UniProt Q8N335)

hu.MAP: huMAP3_03875.1
Evidence: machine learning method evidence used in automatic assertion (ECO:0008004)

Complex: Predicted complex GPD1-GPD1L
Complex Portal accession: CPX-17338